Organism: Merismopedia glauca CCAP 1448/3. Proteins placed by automatic annotation (unreviewed entries).

Sub-pathway: sucrose from D-fructose 6-phosphate and UDP-alpha-D-glucose
Step 2 of 2: sucrose-phosphate phosphatase (EC 3.1.3.24). Genes: C7B64_13860 (A0A2T1C202)
  sucrose 6(F)-phosphate + H2O = sucrose + phosphate [RHEA:19289]

Pathway: sucrose biosynthesis (glycan biosynthesis) in Merismopedia glauca CCAP 1448/3.
